# Valine, leucine and isoleucine biosynthesis - Leptospira kmetyi
KEGG pathway lkm00290
Organism: Leptospira kmetyi (Prokaryotes > Bacteria > Spirochaetota > Leptospira)
Derived from the reference map by orthology, which does not show that the pathway is active here.
Class: Metabolism > Amino acid metabolism

Valine/isoleucine biosynthesis, pyruvate => valine / 2-oxobutanoate => isoleucine (module M00019, complete in this genome)
(1) Pyruvate => (S)-2-Acetolactate. (S)-2-Acetolactate + CO2 <=> 2 Pyruvate (R00226, EC 2.2.1.6). Catalysed by acetolactate synthase I/II/III large subunit: ilvB (EFP84_03390), ilvB (EFP84_06850); acetolactate synthase I/III small subunit: ilvN (EFP84_03385).
(2) (S)-2-Acetolactate <=> 3-Hydroxy-3-methyl-2-oxobutanoic acid (R05071, EC 1.1.1.86). Catalysed by ketol-acid reductoisomerase: ilvC (EFP84_10380).
(3) 3-Hydroxy-3-methyl-2-oxobutanoic acid <=> (R)-2,3-Dihydroxy-3-methylbutanoate. (R)-2,3-Dihydroxy-3-methylbutanoate + NADP+ <=> 3-Hydroxy-3-methyl-2-oxobutanoic acid + NADPH + H+ (R04440, EC 1.1.1.86). Catalysed by ketol-acid reductoisomerase: ilvC.
Alternative to steps 2-3: (S)-2-Acetolactate => (R)-2,3-Dihydroxy-3-methylbutanoate. (R)-2,3-Dihydroxy-3-methylbutanoate + NADP+ <=> (S)-2-Acetolactate + NADPH + H+ (R04439, EC 1.1.1.86). Catalysed by ketol-acid reductoisomerase: ilvC.
(4) (R)-2,3-Dihydroxy-3-methylbutanoate => 3-Methyl-2-oxobutanoic acid. (R)-2,3-Dihydroxy-3-methylbutanoate <=> 3-Methyl-2-oxobutanoic acid + H2O (R04441, EC 4.2.1.9). Catalysed by dihydroxy-acid dehydratase: ilvD (EFP84_04240).
(5) 3-Methyl-2-oxobutanoic acid => L-Valine. L-Valine + 2-Oxoglutarate <=> 3-Methyl-2-oxobutanoic acid + L-Glutamate (R01214, EC 2.6.1.42). Catalysed by branched-chain amino acid aminotransferase: EFP84_10865.
(6) New starting compound: 2-Oxobutanoate => (S)-2-Aceto-2-hydroxybutanoate. Pyruvate + 2-Oxobutanoate <=> (S)-2-Aceto-2-hydroxybutanoate + CO2 (R08648, EC 2.2.1.6). Catalysed by acetolactate synthase I/II/III large subunit: ilvB; acetolactate synthase I/III small subunit: ilvN.
(7) (S)-2-Aceto-2-hydroxybutanoate <=> (R)-3-Hydroxy-3-methyl-2-oxopentanoate (R05069, EC 1.1.1.86). Catalysed by ketol-acid reductoisomerase: ilvC.
(8) (R)-3-Hydroxy-3-methyl-2-oxopentanoate <=> (R)-2,3-Dihydroxy-3-methylpentanoate. (R)-2,3-Dihydroxy-3-methylpentanoate + NADP+ <=> (R)-3-Hydroxy-3-methyl-2-oxopentanoate + NADPH + H+ (R05068, EC 1.1.1.86). Catalysed by ketol-acid reductoisomerase: ilvC.
(9) (R)-2,3-Dihydroxy-3-methylpentanoate => (S)-3-Methyl-2-oxopentanoic acid. (R)-2,3-Dihydroxy-3-methylpentanoate <=> (S)-3-Methyl-2-oxopentanoic acid + H2O (R05070, EC 4.2.1.9). Catalysed by dihydroxy-acid dehydratase: ilvD.
(10) (S)-3-Methyl-2-oxopentanoic acid => L-Isoleucine. L-Isoleucine + 2-Oxoglutarate <=> (S)-3-Methyl-2-oxopentanoic acid + L-Glutamate (R02199, EC 2.6.1.42). Catalysed by branched-chain amino acid aminotransferase: EFP84_10865.

Isoleucine biosynthesis, pyruvate => 2-oxobutanoate (module M00535, complete in this genome)
(1) Pyruvate => (R)-2-Methylmalate. Acetyl-CoA + Pyruvate + H2O <=> (R)-2-Methylmalate + CoA (R07399, EC 2.3.3.21). Catalysed by (R)-citramalate synthase: EFP84_02135.
(2) (R)-2-Methylmalate => 2-Methylmaleate. (R)-2-Methylmalate <=> 2-Methylmaleate + H2O (R03896, EC 4.2.1.35). Catalysed by 3-isopropylmalate/(R)-2-methylmalate dehydratase large subunit: leuC (EFP84_14155), leuC (EFP84_01110); 3-isopropylmalate/(R)-2-methylmalate dehydratase small subunit: leuD (EFP84_14160), leuD (EFP84_01115).
(3) 2-Methylmaleate => D-erythro-3-Methylmalate. 2-Methylmaleate + H2O <=> D-erythro-3-Methylmalate (R03898, EC 4.2.1.35). Catalysed by 3-isopropylmalate/(R)-2-methylmalate dehydratase large subunit: leuC; 3-isopropylmalate/(R)-2-methylmalate dehydratase small subunit: leuD.
(4) D-erythro-3-Methylmalate => 2-Oxobutanoate. 2-Oxobutanoate + CO2 + NADH + H+ <=> D-erythro-3-Methylmalate + NAD+ (R00994, EC 1.1.1.85). Catalysed by 3-isopropylmalate dehydrogenase: leuB (EFP84_01375).

Leucine biosynthesis, 2-oxoisovalerate => 2-oxoisocaproate (module M00432, complete in this genome)
(1) 3-Methyl-2-oxobutanoic acid + Acetyl-CoA => alpha-Isopropylmalate. alpha-Isopropylmalate + CoA <=> Acetyl-CoA + 3-Methyl-2-oxobutanoic acid + H2O (R01213, EC 2.3.3.13). Catalysed by 2-isopropylmalate synthase: EFP84_01580, EFP84_06700.
(2) alpha-Isopropylmalate <=> (2R,3S)-3-Isopropylmalate. alpha-Isopropylmalate <=> 2-Isopropylmaleate + H2O (R03968, EC 4.2.1.33). Catalysed by 3-isopropylmalate/(R)-2-methylmalate dehydratase large subunit: leuC; 3-isopropylmalate/(R)-2-methylmalate dehydratase small subunit: leuD. Then: (2R,3S)-3-Isopropylmalate <=> 2-Isopropylmaleate + H2O (R04001, EC 4.2.1.33). Catalysed by 3-isopropylmalate/(R)-2-methylmalate dehydratase large subunit: leuC; 3-isopropylmalate/(R)-2-methylmalate dehydratase small subunit: leuD.
(3) (2R,3S)-3-Isopropylmalate => 4-Methyl-2-oxopentanoate. (2R,3S)-3-Isopropylmalate + NAD+ <=> (2S)-2-Isopropyl-3-oxosuccinate + NADH + H+ (R04426, EC 1.1.1.85). Catalysed by 3-isopropylmalate dehydrogenase: leuB. Then: 4-Methyl-2-oxopentanoate + CO2 <=> (2S)-2-Isopropyl-3-oxosuccinate (R01652). Non-enzymatic.

Further reactions
3-Methyl-2-oxobutanoic acid <=> L-Valine. L-Valine + Pyruvate <=> 3-Methyl-2-oxobutanoic acid + L-Alanine (R01215, EC 2.6.1.66). Catalysed by valine--pyruvate aminotransferase: EFP84_11645; alanine-synthesizing transaminase: EFP84_05095, EFP84_10125.
L-Leucine <=> 4-Methyl-2-oxopentanoate. L-Leucine + 2-Oxoglutarate <=> 4-Methyl-2-oxopentanoate + L-Glutamate (R01090, EC 2.6.1.42). Catalysed by branched-chain amino acid aminotransferase: EFP84_10865.

Compounds on the reference map, across all species
Pyruvate; Acetyl-CoA; 2-Oxobutanoate; L-Leucine; 3-Methyl-2-oxobutanoic acid; L-Valine; L-Threonine; 4-Methyl-2-oxopentanoate; L-Isoleucine; (S)-3-Methyl-2-oxopentanoic acid; 2-Methylmaleate; alpha-Isopropylmalate; (R)-2-Methylmalate; 2-Isopropylmaleate; 3-Hydroxy-3-methyl-2-oxobutanoic acid; (2S)-2-Isopropyl-3-oxosuccinate; (R)-2,3-Dihydroxy-3-methylbutanoate; (2R,3S)-3-Isopropylmalate; (S)-2-Aceto-2-hydroxybutanoate; (R)-2,3-Dihydroxy-3-methylpentanoate; (S)-2-Acetolactate; D-erythro-3-Methylmalate; (R)-3-Hydroxy-3-methyl-2-oxopentanoate

Modules complete in this genome
Valine/isoleucine biosynthesis, pyruvate => valine / 2-oxobutanoate => isoleucine (M00019)
Isoleucine biosynthesis, pyruvate => 2-oxobutanoate (M00535)
Leucine biosynthesis, 2-oxoisovalerate => 2-oxoisocaproate (M00432)

Related pathways
Glycine, serine and threonine metabolism; Valine, leucine and isoleucine degradation; Pyruvate metabolism
